External stimuli response > carbon dioxide
Acer truncatum, MapMan bin assignment (PLAZA 5.0)

Identifier: 26.2
Parent bin: External stimuli response
Child terms with annotated genes: External stimuli response > carbon dioxide > sensing and signalling (5)

External stimuli response > carbon dioxide > sensing and signalling (5):
- Atru.chr1.2491
- Atru.chr5.2827
- Atru.chr6.2198
- Atru.chr9.1467
- Atru.chr9.2449
